# RNA processing > pre-mRNA splicing > U2-type-intron-specific major spliceosome > U4/U6 U5 small nuclear ribonucleoprotein particle (snRNP) > protein factor (USP39)

Organism: Aquilegia oxysepala
Source: MapMan bin assignment (PLAZA 5.0)

Genes assigned to this bin (2):
- Aqoxy3G02484
- Aqoxy5G01269

Identifier: 16.2.1.5.4
Parent bin: RNA processing > pre-mRNA splicing > U2-type-intron-specific major spliceosome > U4/U6 U5 small nuclear ribonucleoprotein particle (snRNP)
